Organism: Homo sapiens
Evidence: text mining, prediction, high-throughput screens or automatic expansion of pathway diagrams; not curated as such by hand

Text-mined or predicted regulation:
NFKB1 complex induces transcription of [this gene product] [ExTRI; PMID 12438622]
NFKB1+NFKB2 complex induces transcription of [this gene product] [ExTRI; PMID 12438622]
NFKB1+REL complex induces transcription of [this gene product] [ExTRI; PMID 12438622]
NFKB1+RELA complex induces transcription of [this gene product] [ExTRI; PMID 12438622]
NFKB1+RELB complex induces transcription of [this gene product] [ExTRI; PMID 12438622]
NFKB2 complex induces transcription of [this gene product] [ExTRI; PMID 12438622]
NFKB2+REL complex induces transcription of [this gene product] [ExTRI; PMID 12438622]
NFKB2+RELA complex induces transcription of [this gene product] [ExTRI; PMID 12438622]
NFKB2+RELB complex induces transcription of [this gene product] [ExTRI; PMID 12438622]
NR0B1 (Nuclear receptor subfamily 0 group B member 1) induces transcription of [this gene product] [ExTRI; PMID 21195129]
NR5A1 (Steroidogenic factor 1) induces transcription of [this gene product] [ExTRI; PMID 21195129]
REL complex induces transcription of [this gene product] [ExTRI; PMID 12438622]
RELA complex induces transcription of [this gene product] [ExTRI; PMID 12438622]
RELA+RELB complex induces transcription of [this gene product] [ExTRI; PMID 12438622]
RELB complex induces transcription of [this gene product] [ExTRI; PMID 12438622]
REL+RELA complex induces transcription of [this gene product] [ExTRI; PMID 12438622]
REL+RELB complex induces transcription of [this gene product] [ExTRI; PMID 12438622]
Transcription factors without a cited paper, each regulates transcription of [this gene product]: CTCF, E2F1, EGR1, ESR1, FOS, HNF4A, STAT1 [PAZAR, DoRothEA confidence D]; RAD21 [ENCODE-proximal]; SMAD1 [RegNetwork, TRED, DoRothEA confidence D]

Target: LBP
Identifier: P18428
Protein name: Lipopolysaccharide-binding protein